Organism: Haliaeetus albicilla. Proteins placed by automatic annotation (unreviewed entries).

Sub-pathway: GMP from XMP (L-Gln route)
Step 1 of 1: GMP synthase (glutamine-hydrolyzing) (EC 6.3.5.2). Genes: Gmps (HALALB_R13768, A0A7K7NH21)
  XMP + L-glutamine + ATP + H2O = GMP + L-glutamate + AMP + diphosphate + 2 H(+) [RHEA:11680]

Pathway: GMP biosynthesis (purine metabolism) in Haliaeetus albicilla.
